L-arginine biosynthesis in Aplosporella prunicola CBS 121167

Class: Amino-acid biosynthesis. Proteins placed by automatic annotation (unreviewed entries).

Sub-pathway: L-arginine from L-ornithine and carbamoyl phosphate
Step 3 of 3: argininosuccinate lyase (EC 4.3.2.1). Genes: K452DRAFT_217430 (A0A6A6BVR3)
  2-(N(omega)-L-arginino)succinate = fumarate + L-arginine [RHEA:24020]

Sub-pathway: N(2)-acetyl-L-ornithine from L-glutamate
Step 1 of 4: amino-acid N-acetyltransferase (EC 2.3.1.1). Genes: K452DRAFT_266065 (A0A6A6BPA6)
  L-glutamate + acetyl-CoA = N-acetyl-L-glutamate + CoA + H(+) [RHEA:24292]
Step 1 of 4: amino-acid N-acetyltransferase (EC 2.3.1.1); glutamate N-acetyltransferase (EC 2.3.1.35). Genes: K452DRAFT_331418 (A0A6A6BFB1)
  L-glutamate + acetyl-CoA = N-acetyl-L-glutamate + CoA + H(+) [RHEA:24292]
  N(2)-acetyl-L-ornithine + L-glutamate = N-acetyl-L-glutamate + L-ornithine [RHEA:15349]
Step 2 of 4: acetylglutamate kinase (EC 2.7.2.8). Genes: K452DRAFT_322721 (A0A6A6AXJ9)
  N-acetyl-L-glutamate + ATP = N-acetyl-L-glutamyl 5-phosphate + ADP [RHEA:14629]

Not placed at a step:
Other members. Genes: K452DRAFT_359027 (A0A6A6BB13), K452DRAFT_243498 (A0A6A6BP44)
